Pathway: beta-Alanine metabolism - Mycolicibacterium aichiense
KEGG pathway maic00410
Organism: Mycolicibacterium aichiense (Prokaryotes > Bacteria > Actinomycetota > Mycolicibacterium)
The steps and any description are KEGG's general ones. This genome's genes are matched to them by orthology.
Class: Metabolism > Metabolism of other amino acids

Reactions
Propanoyl-CoA <=> Propenoyl-CoA. Propanoyl-CoA + Oxygen <=> Propenoyl-CoA + Hydrogen peroxide (R12356, EC 1.3.3.6). Catalysed by acyl-CoA oxidase: MAIC_35100.
Propenoyl-CoA <=> 3-Hydroxypropionyl-CoA. 3-Hydroxypropionyl-CoA <=> Propenoyl-CoA + H2O (R03045, EC 4.2.1.17). Catalysed by enoyl-CoA hydratase: echA8 (MAIC_44260), MAIC_37070, MAIC_24270, echA17 (MAIC_17160); 3-hydroxyacyl-CoA dehydrogenase / enoyl-CoA hydratase / 3-hydroxybutyryl-CoA epimerase: fadB (MAIC_08100).
3-Oxopropanoate => Acetyl-CoA. 3-Oxopropanoate + CoA + NAD+ <=> Acetyl-CoA + CO2 + NADH + H+ (R00705, EC 1.2.1.18, 1.2.1.27). Catalysed by malonate-semialdehyde dehydrogenase (acetylating) / methylmalonate-semialdehyde dehydrogenase: mmsA_1 (MAIC_27860), mmsA_2 (MAIC_45340).
3-Oxopropanoate => Acetyl-CoA. 3-Oxopropanoate + CoA + NADP+ <=> Acetyl-CoA + CO2 + NADPH + H+ (R00706, EC 1.2.1.18). Catalysed by malonate-semialdehyde dehydrogenase (acetylating) / methylmalonate-semialdehyde dehydrogenase: mmsA_1, mmsA_2.
beta-Alanine <=> 3-Oxopropanoate. beta-Alanine + 2-Oxoglutarate <=> 3-Oxopropanoate + L-Glutamate (R00908, EC 2.6.1.19, 2.6.1.55). Catalysed by 4-aminobutyrate aminotransferase / (S)-3-amino-2-methylpropionate transaminase / 5-aminovalerate transaminase: gabT (MAIC_22290); taurine---2-oxoglutarate transaminase: MAIC_27870.
beta-Alanine => Pantothenate. ATP + (R)-Pantoate + beta-Alanine <=> AMP + Diphosphate + Pantothenate (R02473, EC 6.3.2.1). Catalysed by pantoate--beta-alanine ligase: panC (MAIC_04790).
L-Aspartate => beta-Alanine. L-Aspartate <=> beta-Alanine + CO2 (R00489, EC 4.1.1.11, 4.1.1.15). Catalysed by aspartate 1-decarboxylase: panD (MAIC_04800); glutamate decarboxylase: MAIC_11050.
5,6-Dihydrouracil <=> 3-Ureidopropionate. 5,6-Dihydrouracil + H2O <=> 3-Ureidopropionate (R02269, EC 3.5.2.2). Catalysed by dihydropyrimidinase: hyuA (MAIC_53510).
Spermine => Spermidine + 3-Aminopropanal. Spermine + Oxygen + H2O <=> Spermidine + 3-Aminopropanal + Hydrogen peroxide (R09076, EC 1.5.3.17). Catalysed by polyamine oxidase: MAIC_40090.
3-Aminopropanal => beta-Alanine. 3-Aminopropanal + NAD+ + H2O <=> beta-Alanine + NADH + H+ (R00904, EC 1.2.1.3). Catalysed by aldehyde dehydrogenase (NAD+): MAIC_06520, MAIC_07790, MAIC_10120, MAIC_29280, MAIC_30340, MAIC_34040, MAIC_38330, MAIC_41100, MAIC_53250, MAIC_54670.
4-Aminobutyraldehyde => 4-Aminobutanoate. 4-Aminobutyraldehyde + NAD+ + H2O <=> 4-Aminobutanoate + NADH + H+ (R02549, EC 1.2.1.19, 1.2.1.3). Catalysed by aldehyde dehydrogenase (NAD+): MAIC_06520, MAIC_07790, MAIC_10120, MAIC_29280, MAIC_30340, MAIC_34040, MAIC_38330, MAIC_41100, MAIC_53250, MAIC_54670; aminobutyraldehyde dehydrogenase: MAIC_22070.
1,3-Diaminopropane => 3-Aminopropanal. 1,3-Diaminopropane + Oxygen + H2O <=> 3-Aminopropanal + Ammonia + Hydrogen peroxide (R03139, EC 1.4.3.21). Catalysed by primary-amine oxidase: MAIC_18840.
Spermidine => 3-Aminopropanal. Spermidine + Oxygen + H2O <=> Putrescine + 3-Aminopropanal + Hydrogen peroxide (R09077, EC 1.5.3.17). Catalysed by polyamine oxidase: MAIC_40090.
